A KEGG organism pathway
Organism: Providencia alcalifaciens (Prokaryotes > Bacteria > Enterobacteria > Providencia)
The steps and any description are KEGG's general ones. This genome's genes are matched to them by orthology.

[Reaction sequence 1 (genes listed for only part of it)]
1. D-Glucose 1-phosphate => dTDP-glucose. dTTP + D-Glucose 1-phosphate <=> Diphosphate + dTDP-glucose (R02328, EC 2.7.7.24). Catalysed by glucose-1-phosphate thymidylyltransferase: rfbA (CO695_05065), rfbA (CO695_05740).
2. dTDP-glucose => dTDP-4-oxo-6-deoxy-D-glucose. dTDP-glucose <=> dTDP-4-oxo-6-deoxy-D-glucose + H2O (R06513, EC 4.2.1.46). Catalysed by dTDP-glucose 4,6-dehydratase: CO695_05735.
3. dTDP-4-oxo-6-deoxy-D-glucose => dTDP-4-dehydro-beta-L-rhamnose. Reaction R06514. No gene is listed for this step.
4. dTDP-4-dehydro-beta-L-rhamnose => dTDP-L-rhamnose. Reaction R02777. No gene is listed for this step.

[Further reactions]
  D-Glucose 1-phosphate <=> D-Glucose 6-phosphate (R08639, EC 5.4.2.2). Catalysed by phosphoglucomutase: CO695_17430.
  1D-myo-Inositol 3-phosphate => myo-Inositol. 1D-myo-Inositol 3-phosphate + H2O <=> myo-Inositol + Orthophosphate (R01187, EC 3.1.3.25). Catalysed by myo-inositol-1(or 4)-monophosphatase: CO695_11155.

The pathway described above: Streptomycin biosynthesis - Providencia alcalifaciens
KEGG pathway pala00521
Class: Metabolism > Biosynthesis of other secondary metabolites
